Organism: Brachypodium distachyon
Source: MapMan bin assignment (PLAZA 5.0)

Genes assigned to this bin (2):
- LOC100830255 (elongation factor P)
- LOC100824737 (elongation factor P)

MapMan bin: Protein biosynthesis > organelle machinery > translation elongation > elongation factor (EF-P)
Identifier: 17.7.4.4
Parent bin: Protein biosynthesis > organelle machinery > translation elongation
